beta-Lactam resistance - Pseudomonas benzopyrenica
KEGG pathway pben01501
Organism: Pseudomonas benzopyrenica (Prokaryotes > Bacteria > other Gammaproteobacteria > Pseudomonas)
Genes are placed on KEGG's reference pathway by orthology. The organism may not use every step.
Only part of this genome's gene assignments is listed here.
Class: Human Diseases > Drug resistance: antimicrobial

Interactions and regulation (reference wiring, genes placed by orthology)
ampC inhibits beta-Lactam antibiotics.
beta-Lactam antibiotics inhibits mrdA, V6W80_01165 [ftsI] and the complex of V6W80_03625 [acrA] + adeC/V6W80_19060 [tolC].

Genes
nagZ (V6W80_18135): beta-N-acetylhexosaminidase [K01207; EC 3.2.1.52]
ampC (V6W80_23560): beta-lactamase class C [K01467; EC 3.5.2.6]
V6W80_03625: efflux RND transporter periplasmic adaptor subunit [K03585]
V6W80_01165: penicillin-binding protein 2 [K03587; EC 3.4.16.4]
mrdA (V6W80_05305): penicillin-binding protein 2 [K05515; EC 3.4.16.4]
V6W80_19060: TolC family outer membrane protein [K12340]
adeC (V6W80_03475): AdeC/AdeK/OprM family multidrug efflux complex outer membrane factor [K18139]
